# RNA polymerase - Bacillus cytotoxicus
KEGG pathway bcy03020
Organism: Bacillus cytotoxicus (Prokaryotes > Bacteria > Bacilli > Bacillus)
Genes are placed on KEGG's reference pathway by orthology. The organism may not use every step.
Class: Genetic Information Processing > Transcription

Genes:
- Bcer98_0097: DNA-directed RNA polymerase, beta' subunit [K03046; EC 2.7.7.6]
- Bcer98_0131: DNA-directed RNA polymerase, alpha subunit [K03040; EC 2.7.7.6]
- Bcer98_2522: DNA-directed RNA polymerase, omega subunit [K03060; EC 2.7.7.6]
- Bcer98_3860: DNA-directed RNA polymerase delta subunit [K03048]
